# Protein translocation > nucleus > nucleocytoplasmic transport > cargo receptor activities > transport karyopherin (TNPO3)

Organism: Brachypodium distachyon
Source: MapMan bin assignment (PLAZA 5.0)

Genes assigned to this bin (2):
- LOC100840542 (transportin MOS14)
- LOC100825040 (transportin MOS14)

Identifier: 23.5.1.2.15
Parent bin: Protein translocation > nucleus > nucleocytoplasmic transport > cargo receptor activities
